Multi-process regulation > phosphatidylinositol and inositol phosphate system > degradation > SAC phosphoinositide phosphatase activities > SAC-group-III phosphoinositide phosphatase
Selaginella moellendorffii, MapMan bin assignment (PLAZA 5.0)

Identifier: 27.5.2.7.3
Parent bin: Multi-process regulation > phosphatidylinositol and inositol phosphate system > degradation > SAC phosphoinositide phosphatase activities

Genes assigned to this bin (1):
- SMO165G0142
